A KEGG organism pathway
Organism: Rhodoferax sp. WC2427 (Prokaryotes > Bacteria > Betaproteobacteria > Rhodoferax)
Derived from the reference map by orthology, which does not show that the pathway is active here.

[Reaction sequence 1]
(1) Pyruvate + Thiamin diphosphate => 2-(alpha-Hydroxyethyl)thiamine diphosphate. Pyruvate + Thiamin diphosphate <=> 2-(alpha-Hydroxyethyl)thiamine diphosphate + CO2 (R00014, EC 1.2.4.1). Catalysed by pyruvate dehydrogenase E1 component: aceE (AB3G31_08180).
(2) 2-(alpha-Hydroxyethyl)thiamine diphosphate + Enzyme N6-(lipoyl)lysine <=> [Dihydrolipoyllysine-residue acetyltransferase] S-acetyldihydrolipoyllysine + Thiamin diphosphate (R03270, EC 1.2.4.1). Catalysed by pyruvate dehydrogenase E1 component: aceE.
(3) [Dihydrolipoyllysine-residue acetyltransferase] S-acetyldihydrolipoyllysine => Acetyl-CoA + Enzyme N6-(dihydrolipoyl)lysine. Acetyl-CoA + Enzyme N6-(dihydrolipoyl)lysine <=> CoA + [Dihydrolipoyllysine-residue acetyltransferase] S-acetyldihydrolipoyllysine (R02569, EC 2.3.1.12). Catalysed by pyruvate dehydrogenase E2 component (dihydrolipoyllysine-residue acetyltransferase): aceF (AB3G31_08185).
  Alternative to steps 1-3: Pyruvate => Acetyl-CoA. Pyruvate + CoA + NAD+ <=> Acetyl-CoA + CO2 + NADH + H+ (R00209, EC 1.2.1.104). Catalysed by pyruvate dehydrogenase E1 component: aceE; dihydrolipoyl dehydrogenase: lpdA (AB3G31_08195), lpdA (AB3G31_14465); pyruvate dehydrogenase E2 component (dihydrolipoyllysine-residue acetyltransferase): aceF.
(4) Enzyme N6-(dihydrolipoyl)lysine <=> Enzyme N6-(lipoyl)lysine. Enzyme N6-(dihydrolipoyl)lysine + NAD+ <=> Enzyme N6-(lipoyl)lysine + NADH + H+ (R07618, EC 1.8.1.4). Catalysed by dihydrolipoyl dehydrogenase: lpdA.

[Reaction sequence 2]
(1) Octanoyl-[acp] => [Lipoyl-carrier protein E2]-N6-octanoyl-L-lysine. Octanoyl-[acp] + Lipoyl-carrier protein E2 <=> [Lipoyl-carrier protein E2]-N6-octanoyl-L-lysine + Acyl-carrier protein (R12427, EC 2.3.1.181). Catalysed by lipoyl(octanoyl) transferase: lipB (AB3G31_20985).
(2) [Lipoyl-carrier protein E2]-N6-octanoyl-L-lysine => Enzyme N6-(dihydrolipoyl)lysine. [Lipoyl-carrier protein E2]-N6-octanoyl-L-lysine + [Fe-S] cluster scaffold protein carrying a [4Fe-4S]2+ cluster + 2 S-Adenosyl-L-methionine + 2 Reduced [2Fe-2S] ferredoxin + 8 H+ <=> Enzyme N6-(dihydrolipoyl)lysine + [Fe-S] cluster scaffold protein + 2 Hydrogen sulfide + 4 Fe2+ + 2 L-Methionine + 2 5'-Deoxyadenosine + 2 Oxidized [2Fe-2S] ferredoxin (R12423, EC 2.8.1.8). Catalysed by lipoyl synthase: lipA (AB3G31_21030).
(3) From the substrate of step 1: Octanoyl-[acp] => [Glycine cleavage system H]-N6-octanoyl-L-lysine. Octanoyl-[acp] + Glycine cleavage system H <=> [Glycine cleavage system H]-N6-octanoyl-L-lysine + Acyl-carrier protein (R12428, EC 2.3.1.181). Catalysed by lipoyl(octanoyl) transferase: lipB.
(4) [Glycine cleavage system H]-N6-octanoyl-L-lysine => Dihydrolipoylprotein. [Glycine cleavage system H]-N6-octanoyl-L-lysine + [Fe-S] cluster scaffold protein carrying a [4Fe-4S]2+ cluster + 2 S-Adenosyl-L-methionine + 2 Reduced [2Fe-2S] ferredoxin + 8 H+ <=> Dihydrolipoylprotein + [Fe-S] cluster scaffold protein + 2 Hydrogen sulfide + 4 Fe2+ + 2 L-Methionine + 2 5'-Deoxyadenosine + 2 Oxidized [2Fe-2S] ferredoxin (R12424, EC 2.8.1.8). Catalysed by lipoyl synthase: lipA.

[Reaction sequence 3]
(1) Glycine + Lipoylprotein <=> [Protein]-S8-aminomethyldihydrolipoyllysine + CO2 (R03425, EC 1.4.4.2). Catalysed by glycine cleavage system P protein (glycine dehydrogenase): gcvP (AB3G31_11345).
(2) [Protein]-S8-aminomethyldihydrolipoyllysine + Tetrahydrofolate <=> Dihydrolipoylprotein + 5,10-Methylenetetrahydrofolate + Ammonia (R04125, EC 2.1.2.10). Catalysed by glycine cleavage system T protein (aminomethyltransferase): gcvT (AB3G31_11355).
(3) Dihydrolipoylprotein <=> Lipoylprotein. Dihydrolipoylprotein + NAD+ <=> Lipoylprotein + NADH + H+ (R03815, EC 1.8.1.4). Catalysed by dihydrolipoyl dehydrogenase: lpdA.
(4) From the substrate of step 2: Glycine + Tetrahydrofolate => Ammonia + 5,10-Methylenetetrahydrofolate. Glycine + Tetrahydrofolate + NAD+ <=> 5,10-Methylenetetrahydrofolate + Ammonia + CO2 + NADH + H+ (R01221, EC 1.4.1.27). Catalysed by glycine cleavage system P protein (glycine dehydrogenase): gcvP; dihydrolipoyl dehydrogenase: lpdA; glycine cleavage system T protein (aminomethyltransferase): gcvT; glycine cleavage system H protein: gcvH (AB3G31_11350).

[Further reactions]
  2-Oxoglutarate + Thiamin diphosphate => 3-Carboxy-1-hydroxypropyl-ThPP. 2-Oxoglutarate + Thiamin diphosphate <=> 3-Carboxy-1-hydroxypropyl-ThPP + CO2 (R00621, EC 1.2.4.2). Catalysed by 2-oxoglutarate dehydrogenase E1 component: AB3G31_14475.
  3-Carboxy-1-hydroxypropyl-ThPP + Enzyme N6-(lipoyl)lysine <=> [Dihydrolipoyllysine-residue succinyltransferase] S-succinyldihydrolipoyllysine + Thiamin diphosphate (R03316, EC 1.2.4.2). Catalysed by 2-oxoglutarate dehydrogenase E1 component: AB3G31_14475.
  [Dihydrolipoyllysine-residue succinyltransferase] S-glutaryldihydrolipoyllysine => Enzyme N6-(dihydrolipoyl)lysine + Glutaryl-CoA. Glutaryl-CoA + Enzyme N6-(dihydrolipoyl)lysine <=> CoA + [Dihydrolipoyllysine-residue succinyltransferase] S-glutaryldihydrolipoyllysine (R02571, EC 2.3.1.61). Catalysed by 2-oxoglutarate dehydrogenase E2 component (dihydrolipoamide succinyltransferase): odhB (AB3G31_14470).
  [Dihydrolipoyllysine-residue succinyltransferase] S-succinyldihydrolipoyllysine => Succinyl-CoA + Enzyme N6-(dihydrolipoyl)lysine. Succinyl-CoA + Enzyme N6-(dihydrolipoyl)lysine <=> CoA + [Dihydrolipoyllysine-residue succinyltransferase] S-succinyldihydrolipoyllysine (R02570, EC 2.3.1.61). Catalysed by 2-oxoglutarate dehydrogenase E2 component (dihydrolipoamide succinyltransferase): odhB.

This pathway is Lipoic acid metabolism - Rhodoferax sp. WC2427.
KEGG pathway rhof00785
Class: Metabolism > Metabolism of cofactors and vitamins

[Modules complete in this genome]
  Glycine cleavage system (M00621)
  Pyruvate oxidation, pyruvate => acetyl-CoA (M00307)
  Lipoic acid biosynthesis, plants and bacteria, octanoyl-ACP => dihydrolipoyl-E2/H (M00881)
